ascorbate glutathione cycle

Organism: Camptotheca acuminata
Source: CacuminataCyc enzyme list, placed on PMN pathways by enzyme name (computationally predicted pathway/genome database)

Identifier: PWY-2261
Synonyms: hydrogen peroxide detoxification
Pathway class: Reactive Oxygen Species Degradation
Evidence in the reference record: computational

Summary (from the reference record of this pathway):
Many metabolic processes, including respiration, photosynthetic electron transport and oxidation of glycolate in photorespiration, generate active oxygen species such as singleton oxygen and hydrogen peroxide. The toxic singleton oxygen and hydrogen peroxide can damage membrane lipids and certain enzymes and thus interrupt the cell function. The ascorbate-glutathione cycle scavenges hydrogen peroxide. In this cycle, ascorbate and glutathione are not consumed. They transfer reducing power from NADPH and reduce hydrogen peroxide to H2O. Hydrogen peroxide is reduced to H2O by ascorbate peroxidase using ascorbate, which generates monodehydroascorbate. Monodehydroascorbate is a radical. It can be reduced to ascorbate by monodehydroascorbate reductase. If not reduced rapidly, monodehydroascorbate is disproportionated into ascorbate and dehydroascorbate. Dehydroascorbate is reduced to ascorbate by dehydroascorbate reductase using reduced glutathione as the reducing agent. Oxidized glutathione is in-turn reduced by glutathione reductase using NADPH. The ascorbate-glutathione cycle presents in at least four different subcellular locations including the cytosol, chloroplast, mitochondrion and peroxisome. Studies of the Arabidopsis enzymes of the pathway show that the same set of enzymes, including ascorbate peroxidase, monodehydroascorbate reductase and glutathione reductase, are dual targeted to chloroplast and mitochondrion[PMID 12954611].

Steps:
1. dehydroascorbate + 2 glutathione => L-ascorbate + glutathione disulfide (EC 1.8.5.1; 1.8.5.1-RXN)
   enzyme: dehydroascorbate reductase, encoded by CACGENE09020, CACGENE09297, CACGENE10113, CACGENE18796, CACGENE02460
   follows step 4
2. 2 L-ascorbate + hydrogen peroxide + 2 H+ => 2 monodehydroascorbate radical + 2 H2O (EC 1.11.1.11; RXN-3521)
   enzyme: L-ascorbate peroxidase, encoded by CACGENE07733, CACGENE11161, CACGENE16325, CACGENE20135, CACGENE02281, CACGENE24130, CACGENE04612, CACGENE04828
   follows step 3
3. H+ + 2 monodehydroascorbate radical + NADPH => 2 L-ascorbate + NADP+ + 2 H+ (EC 1.6.5; RXN-3522)
   no enzyme is linked to this step in the database
4. 2 monodehydroascorbate radical => L-ascorbate + dehydroascorbate + 2 H+ (RXN-3523; spontaneous)
   follows step 2

Genes (13): CACGENE09020, CACGENE09297, CACGENE10113, CACGENE18796, CACGENE02460, CACGENE07733, CACGENE11161, CACGENE16325, CACGENE20135, CACGENE02281, CACGENE24130, CACGENE04612, CACGENE04828
